beta-Alanine metabolism - Actinomyces gaoshouyii
KEGG pathway actp00410
Organism: Actinomyces gaoshouyii (Prokaryotes > Bacteria > Actinomycetota > Actinomyces)
Genes are placed on KEGG's reference pathway by orthology. The organism may not use every step.
Class: Metabolism > Metabolism of other amino acids

[Reactions]
- 3-Oxopropanoate => Acetyl-CoA. 3-Oxopropanoate + CoA + NAD+ <=> Acetyl-CoA + CO2 + NADH + H+ (R00705, EC 1.2.1.18, 1.2.1.27). Catalysed by malonate-semialdehyde dehydrogenase (acetylating) / methylmalonate-semialdehyde dehydrogenase: B6G06_06830.
- 3-Oxopropanoate => Acetyl-CoA. 3-Oxopropanoate + CoA + NADP+ <=> Acetyl-CoA + CO2 + NADPH + H+ (R00706, EC 1.2.1.18). Catalysed by malonate-semialdehyde dehydrogenase (acetylating) / methylmalonate-semialdehyde dehydrogenase: B6G06_06830.
- beta-Alanine => Pantothenate. ATP + (R)-Pantoate + beta-Alanine <=> AMP + Diphosphate + Pantothenate (R02473, EC 6.3.2.1). Catalysed by pantoate--beta-alanine ligase: B6G06_01595.
- L-Aspartate => beta-Alanine. L-Aspartate <=> beta-Alanine + CO2 (R00489, EC 4.1.1.11). Catalysed by aspartate 1-decarboxylase: B6G06_01600.
